S-methyl-5'-thioadenosine degradation II

Organism: Eutrema salsugineum
Source: EsalsugineumCyc enzyme list, placed on PMN pathways by enzyme name (computationally predicted pathway/genome database)

Identifier: PWY-6756
Synonyms: methylthioadenosine degradation II
Pathway class: S-methyl-5'-thioadenosine Degradation
Evidence in the reference record: computational

Reactions in order:
1. S-methyl-5'-thioadenosine + phosphate => adenine + S-methyl-5-thio-α-D-ribose 1-phosphate (EC 2.4.2.28; 5-METHYLTHIOADENOSINE-PHOSPHORYLASE-RXN)
   enzyme: S-methyl-5'-thioadenosine phosphorylase, encoded by THHALV10025990M.G, THHALV10026821M.G

Genes (2): THHALV10025990M.G, THHALV10026821M.G
